Organism: Phyllostachys edulis

Inferred computationally, by protein orthology, from the curated rice pathway; names of forms and residue numbers follow that pathway's proteins.

Steps:

1. L-glutamine+2-oxaloglutarate+ 2 reduced ferredoxins->2 L-glutamate+2 oxidized ferredoxins
2 a reduced ferredoxin + L-Gln + 2OG -> 2 L-Glu + 2 an oxidized ferredoxin
Compartment: plastid stroma
Catalyst: Homologues of glutamate synthase (ferredoxin) (LOC_OS07G46460.1), glutamate synthase (ferredoxin) activity (EC 1.4.7.1)
Where:
  L-Gln = L-glutamine zwitterion
  2OG = 2-oxoglutarate(2-)
  L-Glu = L-glutamate(1-)
  Homologues of glutamate synthase (ferredoxin) (LOC_OS07G46460.1) = any of PH01000056G0780, PH01000442G0430
Follows, from another pathway: Formation of L-Gln from L-Glu in cytosol

Members (2): PH01000056G0780, PH01000442G0430

These steps make up the pathway: Glutamate biosynthesis V
Plant Reactome R-PED-1119420; GO: L-glutamate biosynthetic process (GO:0097054)

Part of: Amino acid biosynthesis